Canavanine biosynthesis

Organism: Synechocystis sp. PCC 6803
Source: Plant Reactome R-SPC-1119444; GO: amino acid biosynthetic process (GO:0008652)

Inferred computationally, by protein orthology, from the curated rice pathway; names of forms and residue numbers follow that pathway's proteins.

Parent pathway: Amino acid biosynthesis

Steps in order:

Reaction 1: L-canaline+carbamoyl-phosphate->O-ureidohomoserine+phosphate
L-canaline + CAP => O-ureidohomoserine + Pi
Compartment: cytosol
Catalysed by: Ornithine carbamoyltransferase, ornithine carbamoyltransferase activity (EC 2.1.3.3)
Where:
  CAP = carbamoyl phosphate(2-)
  Ornithine carbamoyltransferase = any of pyrB, argF
Leads to: step 2

Reaction 2: O-ureidohomoserine+L-aspartate+ATP->canavaninosuccinate+AMP+diphosphate
O-ureidohomoserine + L-Asp + ATP => canavaninosuccinate + AMP + PPi
Compartment: cytosol
Catalysed by: argG, argininosuccinate synthase activity (EC 6.3.4.5)
Where:
  L-Asp = L-aspartate(1-)
Leads to: step 3

Reaction 3: canavaninosuccinate->canavanine+fumarate
canavaninosuccinate => canavanine + FUMA
Compartment: cytosol
Catalysed by: argH, argininosuccinate lyase activity (EC 4.3.2.1)
Where:
  canavanine = L-canavanine
  FUMA = fumarate(2-)

Participating genes (4): argF, argG, argH, pyrB